One subsystem of Gut microbiome atlas model msp_0737, a genome-scale metabolic model of unclassified Clostridiales Family XIII. Incertae Sedis (metagenomic species pangenome msp_0737): 7 reactions.
The model file names no subsystems; reactions are grouped by the subsystem or pathway that their identifiers have in BiGG, VMH, KEGG or MetaCyc, so a group may be only a fragment of its pathway.

1. Hexosaminidase, EC 3.2.1.52
   H2O + Chitobiose -> 2 N-Acetyl-D-glucosamine  (cytosol)

2. D-Glucosamine 1-phosphate 1,6-phosphomutase, EC 5.4.2.10, 5.4.2.2
   D-Glucosamine1-phosphate <-> D-Glucosamine phosphate  (cytosol)

3. Acetyl-CoA:D-glucosamine-6-phosphate N-acetyltransferase, EC 2.3.1.4
   Acetyl-CoA + D-Glucosamine phosphate -> CoA + H+ + N-Acetyl-D-glucosamine 6-phosphate  (cytosol)

4. Acetyl-CoA:D-glucosamine-1-phosphate N-acetyltransferase, EC 2.3.1.157, 2.3.1.4
   Acetyl-CoA + D-Glucosamine1-phosphate -> CoA + H+ + N-Acetyl-D-glucosamine1-phosphate  (cytosol)

5. UTP:N-acetyl-alpha-D-glucosamine-1-phosphate uridylyltransferase, EC 2.7.7.23
   UTP + N-Acetyl-D-glucosamine1-phosphate <-> PPi + UDP-N-acetylglucosamine  (cytosol)

6. Phosphoenolpyruvate:UDP-N-acetyl-D-glucosamine, EC 2.5.1.7
   UDP-N-acetylglucosamine + Phosphoenolpyruvate <-> Phosphate + H+ + UDP-N-acetylglucosamine enolpyruvate  (cytosol)

7. UDP-N-acetylmuramate:NADP+ oxidoreductase, EC 1.1.1.158
   NADPH + H+ + UDP-N-acetylglucosamine enolpyruvate -> NADP + UDP-MurNAc  (cytosol)

Subsystem: Amino sugar and nucleotide sugar metabolism